Isopentenyl diphosphate biosynthesis via DXP pathway in Chitinilyticum piscinae

Class: Isoprenoid biosynthesis. Proteins placed by automatic annotation (unreviewed entries).

Sub-pathway: isopentenyl diphosphate from 1-deoxy-D-xylulose 5-phosphate
Step 1 of 6: 1-deoxy-D-xylulose-5-phosphate reductoisomerase (EC 1.1.1.267). Genes: dxr (INR99_08530, A0A8J7FZV9)
  2-C-methyl-D-erythritol 4-phosphate + NADP(+) = 1-deoxy-D-xylulose 5-phosphate + NADPH + H(+) [RHEA:13717]
Step 2 of 6: 2-C-methyl-D-erythritol 4-phosphate cytidylyltransferase (EC 2.7.7.60). Genes: ispD (INR99_11000, A0A8J7KB58)
  2-C-methyl-D-erythritol 4-phosphate + CTP + H(+) = 4-CDP-2-C-methyl-D-erythritol + diphosphate [RHEA:13429]
Step 3 of 6: 4-(cytidine 5'-diphospho)-2-C-methyl-D-erythritol kinase (EC 2.7.1.148). Genes: ispE (INR99_07680, A0A8J7FMI6)
  4-CDP-2-C-methyl-D-erythritol + ATP = 4-CDP-2-C-methyl-D-erythritol 2-phosphate + ADP + H(+) [RHEA:18437]
Step 4 of 6: 2-C-methyl-D-erythritol 2,4-cyclodiphosphate synthase (EC 4.6.1.12). Genes: ispF (INR99_11010, A0A8J7FSP4)
  4-CDP-2-C-methyl-D-erythritol 2-phosphate = 2-C-methyl-D-erythritol 2,4-cyclic diphosphate + CMP [RHEA:23864]
Step 5 of 6: (E)-4-hydroxy-3-methylbut-2-enyl-diphosphate synthase (flavodoxin) (EC 1.17.7.3). Genes: ispG (INR99_09545, A0A8J7K1R4)
  (2E)-4-hydroxy-3-methylbut-2-enyl diphosphate + oxidized [flavodoxin] + H2O + 2 H(+) = 2-C-methyl-D-erythritol 2,4-cyclic diphosphate + reduced [flavodoxin] [RHEA:43604]
Step 6 of 6: 4-hydroxy-3-methylbut-2-enyl diphosphate reductase (EC 1.17.7.4). Genes: ispH (INR99_08800, A0A8J7FNQ4)
  isopentenyl diphosphate + 2 oxidized [2Fe-2S]-[ferredoxin] + H2O = (2E)-4-hydroxy-3-methylbut-2-enyl diphosphate + 2 reduced [2Fe-2S]-[ferredoxin] + 2 H(+) [RHEA:24488]
  dimethylallyl diphosphate + 2 oxidized [2Fe-2S]-[ferredoxin] + H2O = (2E)-4-hydroxy-3-methylbut-2-enyl diphosphate + 2 reduced [2Fe-2S]-[ferredoxin] + 2 H(+) [RHEA:24825]
